A KEGG organism pathway
Organism: Jatrophihabitans cynanchi (Prokaryotes > Bacteria > Actinomycetota > Jatrophihabitans)
Projected from a reference pathway through KEGG orthologs, so not all of it need apply to this organism.
Only part of this genome's gene assignments is listed here.

[Genes]
  M6B22_04105: 3-deoxy-7-phosphoheptulonate synthase class II [K01626; EC 2.5.1.54]
  M6B22_20275: anthranilate synthase component I [K01657; EC 4.1.3.27]
  M6B22_04420: long-chain fatty acid--CoA ligase [K01897; EC 6.2.1.3]
  M6B22_13555: AMP-binding protein [K01897; EC 6.2.1.3]
  M6B22_15840: long-chain fatty acid--CoA ligase [K01897; EC 6.2.1.3]
  M6B22_21230: acyl-CoA synthetase [K01897; EC 6.2.1.3]
  M6B22_18530: ABC transporter ATP-binding protein [K01996]
  M6B22_06400: branched-chain amino acid ABC transporter permease [K01998]
  M6B22_06395: ABC transporter substrate-binding protein [K01999]
  M6B22_06590: ABC transporter substrate-binding protein [K01999]
  M6B22_17305: ABC transporter substrate-binding protein [K01999]
  M6B22_17595: ABC transporter substrate-binding protein [K01999]
  M6B22_19915: ABC transporter permease [K02034]
  secA (M6B22_16540): preprotein translocase subunit SecA [K03070; EC 7.4.2.8]
  secE (M6B22_09080): preprotein translocase subunit SecE [K03073]
  secG (M6B22_00320): preprotein translocase subunit SecG [K03075]
  secY (M6B22_08830): preprotein translocase subunit SecY [K03076]
  ffh (M6B22_20355): signal recognition particle protein [K03106; EC 3.6.5.4]
  ftsY (M6B22_03315): fused signal recognition particle receptor [K03110]
  M6B22_20470: preprotein translocase subunit YajC [K03210]
  yidC (M6B22_11910): YidC/Oxa1 family membrane protein insertase [K03217]
  M6B22_16210: ATP-binding cassette domain-containing protein [K10823]
  ribD (M6B22_20835): bifunctional diaminohydroxyphosphoribosylaminopyrimidine deaminase/5-amino-6-(5-phosphoribosylamino)uracil reductase RibD [K11752; EC 3.5.4.26, 1.1.1.193]

This pathway is Quorum sensing - Jatrophihabitans cynanchi.
KEGG pathway jcy02024
Class: Cellular Processes > Cellular community - prokaryotes
